anterior segment dysgenesis 3
Mus musculus, Rat Genome Database disease ontology annotations

An anterior segment dysgenesis that has material basis in heterozygous mutation in the FOXC1 gene on chromosome 6p25.

Identifier: DOID:0080608
Synonyms: ASGD3; FOXC1-RELATED ANTERIOR SEGMENT DYSGENESIS; glaucoma iridogoniodysplasia, familial; IGDA; IRID 1; IRID1
Parent terms: is a autosomal dominant disease; is a anterior segment dysgenesis; is a glaucoma
Evidence codes: ISO sequence orthology

Genes annotated directly (2):
- Foxc1 (forkhead box C1): ISO from CTD; ISO from OMIM; ISO from ClinVar PMID:11170889
- Ift140 (intraflagellar transport 140): ISO from ClinVar PMID:25741868
